Oxidative phosphorylation in Trichoplusia ni

Class: Energy metabolism. Proteins placed by automatic annotation (unreviewed entries).

Member: cytochrome-c oxidase (EC 7.1.1.9). Genes: COI (E9K4S2), K4EZK7, LOC113503116 (A0A7E5WKT9)
  4 Fe(II)-[cytochrome c] + O2 + 8 H(+)(in) = 4 Fe(III)-[cytochrome c] + 2 H2O + 4 H(+)(out) [RHEA:11436]
Other members. Genes: LOC113493724 (A0A7E5VGR7), LOC113493728 (A0A7E5VGT2), LOC113499991 (A0A7E5W748), LOC113502157 (A0A7E5WF97)
